Organism: Algoriphagus chordae. Proteins placed by automatic annotation (unreviewed entries).

Sub-pathway: (S)-malate from fumarate
Step 1 of 1: fumarate hydratase (EC 4.2.1.2). Genes: fumC (LV85_02019, A0A2W7RAL8)
  (S)-malate = fumarate + H2O [RHEA:12460]

Sub-pathway: isocitrate from oxaloacetate
Step 1 of 2: citrate synthase (unknown stereospecificity) (EC 2.3.3.16); citrate (Si)-synthase (EC 2.3.3.1). Genes: LV85_02064 (A0A2W7RMI3)
  oxaloacetate + acetyl-CoA + H2O = citrate + CoA + H(+) [RHEA:16845]
Step 2 of 2: aconitate hydratase (EC 4.2.1.3). Genes: LV85_03458 (A0A2W7QJK3), LV85_02674 (A0A2W7R3X1)
  citrate = D-threo-isocitrate [RHEA:10336]

Sub-pathway: succinate from succinyl-CoA (ligase route)
Step 1 of 1: succinate--CoA ligase (ADP-forming) (EC 6.2.1.5); succinate--CoA ligase (GDP-forming) (EC 6.2.1.4). Genes: sucC (LV85_03023, A0A2W7QM99), sucD (LV85_03191, A0A2W7QTK2)
  succinate + ATP + CoA = succinyl-CoA + ADP + phosphate [RHEA:17661]
  GTP + succinate + CoA = succinyl-CoA + GDP + phosphate [RHEA:22120]

Pathway: tricarboxylic acid cycle (carbohydrate metabolism) in Algoriphagus chordae.
